Polypeptide chain elongation in Pilimelia terevasa

Class: Protein biosynthesis. Proteins placed by automatic annotation (unreviewed entries).

Other members. Genes: efp (GCM10010124_17280, A0A8J3BK45)
